Organism: Oryza sativa Japonica Group
Source: MapMan bin assignment (MapMan store resource 541)

TFIIa basal factor heterodimer (3):
- LOC4323838 (transcription initiation factor IIA subunit 2)
- LOC4337575 (transcription initiation factor IIA subunit 2-like)
- LOC4338303 (uncharacterized LOC4338303)

Basal factor (1):
- LOC4347689 (transcription initiation factor IIB-like)

TFIIe basal factor heterodimer (6):
LOC107277854 LOC107278090 LOC4345330 LOC4348554 LOC4349720 LOC9270379

TFIIf basal factor heterodimer (4):
- LOC4339276 (uncharacterized LOC4339276)
- LOC4348225 (transcription initiation factor IIF subunit alpha)
- LOC9266910 (transcription initiation factor IIF subunit alpha)
- LOC9270266 (transcription initiation factor IIF subunit beta)

TFIIh basal factor complex (12):
LOC4343686 LOC4337788 LOC4336358 LOC4337426 LOC4340268 LOC4338689 LOC4334040 LOC4345313 LOC4338052 LOC4325640 LOC4350497 LOC4328152

TATA box-binding protein (TBP) regulation (5):
LOC4328386, LOC4339189, LOC4345446, LOC4350685, LOC_Os02g06592

SNAP snRNA factor complex (3):
LOC4342365, LOC4348989, LOC4324317

MapMan bin: RNA biosynthesis > RNA polymerase II-dependent transcription > transcription initiation
Identifier: 15.3.3
Parent bin: RNA biosynthesis > RNA polymerase II-dependent transcription
Child terms with annotated genes: RNA biosynthesis > RNA polymerase II-dependent transcription > transcription initiation > TFIIa basal transcription factor heterodimer (3); RNA biosynthesis > RNA polymerase II-dependent transcription > transcription initiation > basal transcription factor (TFIIb) (1); RNA biosynthesis > RNA polymerase II-dependent transcription > transcription initiation > TFIIe basal transcription factor heterodimer (6); RNA biosynthesis > RNA polymerase II-dependent transcription > transcription initiation > TFIIf basal transcription factor heterodimer (4); RNA biosynthesis > RNA polymerase II-dependent transcription > transcription initiation > TFIIh basal transcription factor complex (12); RNA biosynthesis > RNA polymerase II-dependent transcription > transcription initiation > TATA box-binding protein (TBP) regulation (5); RNA biosynthesis > RNA polymerase II-dependent transcription > transcription initiation > SNAP snRNA transcription factor complex (3)
